Cell cycle organisation > organelle division > plastid division > FtsZ prokaryotic-tubulin filaments > component FtsZ2
Dioscorea dumetorum, MapMan bin assignment (PLAZA 5.0)

Identifier: 13.6.1.1.2
Parent bin: Cell cycle organisation > organelle division > plastid division > FtsZ prokaryotic-tubulin filaments

Genes assigned to this bin (4):
DDU529G0004, DDU879G0344, DDU861G0001, DDU550G0775
